L-arabinan degradation in Ophiobolus disseminans

Class: Glycan metabolism. Proteins placed by automatic annotation (unreviewed entries).

Other members. Genes: CC86DRAFT_433522 (A0A6A6ZBF9), CC86DRAFT_364301 (A0A6A6ZE24), CC86DRAFT_117574 (A0A6A6ZHZ7), CC86DRAFT_446601 (A0A6A6ZWF5), CC86DRAFT_466828 (A0A6A7A1E7), CC86DRAFT_342936 (A0A6A7AC61)
